L-proline degradation into L-glutamate in Dyadobacter sediminis

Class: Amino-acid degradation. Proteins placed by automatic annotation (unreviewed entries).

Sub-pathway: L-glutamate from L-proline
Step 2 of 2: L-glutamate gamma-semialdehyde dehydrogenase (EC 1.2.1.88). Genes: pruA (FEM55_00770, A0A5R9KMG8)
  L-glutamate 5-semialdehyde + NAD(+) + H2O = L-glutamate + NADH + 2 H(+) [RHEA:30235]
